Gut microbiome atlas model msp_0267: Taurine and hypotaurine metabolism
Organism: unclassified Bacteroides (metagenomic species pangenome msp_0267)
4 reactions.
The model file names no subsystems; reactions are grouped by the subsystem or pathway that their identifiers have in BiGG, VMH, KEGG or MetaCyc, so a group may be only a fragment of its pathway.

- Phosphate + Acetyl-CoA + H+ <=> CoA + Acetylphosphate in the cytosol. Acetyl-CoA:orthophosphate acetyltransferase (EC 2.3.1.8), no gene assigned.
- ADP + Acetylphosphate => ATP + Acetate + H+ in the cytosol. ATP:acetate phosphotransferase (EC 2.7.2.1, 2.7.2.15), no gene assigned.
- H+ + L-Cysteate => CO2 + Taurine in the cytosol. 3-Sulfoalanine carboxy-lyase (EC 4.1.1.15, 4.1.1.29), no gene assigned.
- H+ + 3-Sulfinoalanine => CO2 + Hypotaurine in the cytosol. 3-Sulfino-L-alanine carboxy-lyase (EC 4.1.1.15, 4.1.1.29), no gene assigned.